# Pyruvate metabolism - Methylomarinum roseum
KEGG pathway mech00620
Organism: Methylomarinum roseum (Prokaryotes > Bacteria > other Gammaproteobacteria > Methylomarinum)
Genes are placed on KEGG's reference pathway by orthology. The organism may not use every step.
Class: Metabolism > Carbohydrate metabolism

Pyruvate oxidation, pyruvate => acetyl-CoA (module M00307, complete in this genome):
1) Pyruvate + Thiamin diphosphate => 2-(alpha-Hydroxyethyl)thiamine diphosphate. Pyruvate + Thiamin diphosphate <=> 2-(alpha-Hydroxyethyl)thiamine diphosphate + CO2 (R00014, EC 1.2.4.1). Catalysed by pyruvate dehydrogenase E1 component: aceE (Q9L42_009215).
2) 2-(alpha-Hydroxyethyl)thiamine diphosphate + Enzyme N6-(lipoyl)lysine <=> [Dihydrolipoyllysine-residue acetyltransferase] S-acetyldihydrolipoyllysine + Thiamin diphosphate (R03270, EC 1.2.4.1). Catalysed by pyruvate dehydrogenase E1 component: aceE.
3) [Dihydrolipoyllysine-residue acetyltransferase] S-acetyldihydrolipoyllysine <=> Acetyl-CoA + Enzyme N6-(dihydrolipoyl)lysine. Acetyl-CoA + Enzyme N6-(dihydrolipoyl)lysine <=> CoA + [Dihydrolipoyllysine-residue acetyltransferase] S-acetyldihydrolipoyllysine (R02569, EC 2.3.1.12). Catalysed by pyruvate dehydrogenase E2 component (dihydrolipoyllysine-residue acetyltransferase): Q9L42_009210.
Alternative to steps 1-3: Pyruvate => Acetyl-CoA. Pyruvate + CoA + NAD+ <=> Acetyl-CoA + CO2 + NADH + H+ (R00209, EC 1.2.1.104). Catalysed by pyruvate dehydrogenase E1 component: aceE; dihydrolipoyl dehydrogenase: Q9L42_001000, lpdA (Q9L42_009205), lpdA (Q9L42_017435); pyruvate dehydrogenase E2 component (dihydrolipoyllysine-residue acetyltransferase): Q9L42_009210. Alternatively: 2 Reduced ferredoxin + Acetyl-CoA + CO2 + 2 H+ <=> 2 Oxidized ferredoxin + Pyruvate + CoA (R01196, EC 1.2.7.1). Catalysed by pyruvate ferredoxin oxidoreductase alpha subunit: Q9L42_016990; pyruvate ferredoxin oxidoreductase beta subunit: Q9L42_016985; pyruvate ferredoxin oxidoreductase gamma subunit: Q9L42_016995; pyruvate-ferredoxin/flavodoxin oxidoreductase: nifJ (Q9L42_001080), nifJ (Q9L42_008195). Alternatively: Pyruvate + CoA + Oxidized flavodoxin <=> Acetyl-CoA + CO2 + Reduced flavodoxin (R10866, EC 1.2.8.1). Catalysed by pyruvate-ferredoxin/flavodoxin oxidoreductase: nifJ.
4) Enzyme N6-(dihydrolipoyl)lysine <=> Enzyme N6-(lipoyl)lysine. Enzyme N6-(dihydrolipoyl)lysine + NAD+ <=> Enzyme N6-(lipoyl)lysine + NADH + H+ (R07618, EC 1.8.1.4). Catalysed by dihydrolipoyl dehydrogenase: Q9L42_001000, lpdA.

Phosphate acetyltransferase-acetate kinase pathway, acetyl-CoA => acetate (module M00579, complete in this genome):
1) Acetyl-CoA <=> Acetyl phosphate. Acetyl-CoA + Orthophosphate <=> CoA + Acetyl phosphate (R00230, EC 2.3.1.8). Catalysed by phosphate acetyltransferase: pta (Q9L42_010205).
2) Acetyl phosphate <=> Acetate. ATP + Acetate <=> ADP + Acetyl phosphate (R00315, EC 2.7.2.1). Catalysed by acetate kinase: Q9L42_010200.

CAM (Crassulacean acid metabolism), light (module M00169, complete in this genome):
1) (S)-Malate <=> Pyruvate + CO2. (S)-Malate + NADP+ <=> Pyruvate + CO2 + NADPH + H+ (R00216, EC 1.1.1.40). Catalysed by malate dehydrogenase (oxaloacetate-decarboxylating)(NADP+): Q9L42_013370.
2) Pyruvate <=> Phosphoenolpyruvate. ATP + Pyruvate + Orthophosphate <=> AMP + Phosphoenolpyruvate + Diphosphate (R00206, EC 2.7.9.1). Catalysed by pyruvate, orthophosphate dikinase: ppdK (Q9L42_016915).

Further reactions:
Oxaloacetate <=> (S)-Malate. (S)-Malate + NAD+ <=> Oxaloacetate + NADH + H+ (R00342, EC 1.1.1.37). Catalysed by malate dehydrogenase: Q9L42_001140.
Pyruvate <=> Phosphoenolpyruvate. ATP + Pyruvate + H2O <=> AMP + Phosphoenolpyruvate + Orthophosphate (R00199, EC 2.7.9.2). Catalysed by pyruvate, water dikinase: ppsA (Q9L42_008745).
Phosphoenolpyruvate => Pyruvate. ATP + Pyruvate <=> ADP + Phosphoenolpyruvate (R00200, EC 2.7.1.40). Catalysed by pyruvate kinase: pyk (Q9L42_005945).
Acetyl phosphate => Acetate. Acetyl phosphate + H2O <=> Acetate + Orthophosphate (R00317, EC 3.6.1.7). Catalysed by acylphosphatase: yccX (Q9L42_006950).
Acetate <=> Acetyl adenylate. ATP + Acetate <=> Diphosphate + Acetyl adenylate (R00316, EC 6.2.1.1). Catalysed by acetyl-CoA synthetase: acs (Q9L42_012005).
Acetyl adenylate <=> Acetyl-CoA. Acetyl adenylate + CoA <=> AMP + Acetyl-CoA (R00236, EC 6.2.1.1). Catalysed by acetyl-CoA synthetase: acs.
Acetyl-CoA => Malonyl-CoA. ATP + Acetyl-CoA + HCO3- <=> ADP + Orthophosphate + Malonyl-CoA (R00742, EC 6.4.1.2). Catalysed by acetyl-CoA carboxylase, biotin carboxylase subunit: accC (Q9L42_005885); acetyl-CoA carboxylase carboxyl transferase subunit alpha: accA (Q9L42_010075); acetyl-CoA carboxylase carboxyl transferase subunit beta: accD (Q9L42_011680).
Acetyl-CoA => alpha-Isopropylmalate. alpha-Isopropylmalate + CoA <=> Acetyl-CoA + 3-Methyl-2-oxobutanoic acid + H2O (R01213, EC 2.3.3.13). Catalysed by 2-isopropylmalate synthase: Q9L42_008960.
Phosphoenolpyruvate => Pyruvate. Nucleoside triphosphate + Pyruvate <=> NDP + Phosphoenolpyruvate (R02320, EC 2.7.1.40). Catalysed by pyruvate kinase: pyk.
Oxaloacetate => Pyruvate. Oxaloacetate + 2 Sodium cation <=> Pyruvate + CO2 + 2 Sodium cation (R12212, EC 7.2.4.2). Catalysed by oxaloacetate decarboxylase (Na+ extruding) subunit alpha: oadA (Q9L42_001175); oxaloacetate decarboxylase (Na+ extruding) subunit gamma: Q9L42_001180; carboxybiotin decarboxylase: Q9L42_001170.
(S)-Malate <=> Fumarate. (S)-Malate <=> Fumarate + H2O (R01082, EC 4.2.1.2). Catalysed by fumarate hydratase, class I: Q9L42_006630; fumarate hydratase, class II: fumC (Q9L42_002865).
(S)-Lactate <=> Pyruvate. (S)-Lactate + NAD+ <=> Pyruvate + NADH + H+ (R00703, EC 1.1.1.27). Catalysed by L-lactate dehydrogenase: Q9L42_018340.
Ethanol <=> Acetaldehyde. Ethanol + NAD+ <=> Acetaldehyde + NADH + H+ (R00754, EC 1.1.1.1). Catalysed by alcohol dehydrogenase, propanol-preferring: Q9L42_005160.
(R)-S-Lactoylglutathione => (R)-Lactate. (R)-S-Lactoylglutathione + H2O <=> Glutathione + (R)-Lactate (R01736, EC 3.1.2.6). Catalysed by hydroxyacylglutathione hydrolase: gloB (Q9L42_016225), Q9L42_017440.
(R)-S-Lactoylglutathione <=> Methylglyoxal. (R)-S-Lactoylglutathione <=> Glutathione + Methylglyoxal (R02530, EC 4.4.1.5). Catalysed by lactoylglutathione lyase: Q9L42_004235.
Ethanol <=> Acetaldehyde. Ethanol + 2 Ferricytochrome cL <=> Acetaldehyde + 2 Ferrocytochrome cL + 2 H+ (R09127, EC 1.1.2.7). Catalysed by methanol dehydrogenase (cytochrome c) subunit 1: Q9L42_008520; methanol dehydrogenase (cytochrome c) subunit 2: Q9L42_008535.

Modules complete in this genome:
Phosphate acetyltransferase-acetate kinase pathway, acetyl-CoA => acetate (M00579)
Pyruvate oxidation, pyruvate => acetyl-CoA (M00307)
CAM (Crassulacean acid metabolism), light (M00169)
